Organism: Jejuibacter calystegiae. Proteins placed by automatic annotation (unreviewed entries).

Sub-pathway: KDO(2)-lipid A from CMP-3-deoxy-D-manno-octulosonate and lipid IV(A)
Step 3 of 4: Kdo2-lipid IVA acyltransferase (EC 2.3.1.241). Genes: lpxL (FEM41_15400, A0A4P8YJN1)
  an alpha-Kdo-(2->4)-alpha-Kdo-(2->6)-lipid IVA + a fatty acyl-[ACP] = an alpha-Kdo-(2->4)-alpha-Kdo-(2->6)-(acyl)-lipid IVA + holo-[ACP] [RHEA:69396]
Step 4 of 4: acyl-Kdo2-lipid IVA acyltransferase (EC 2.3.1.243). Genes: msbB (FEM41_20330, A0A4P8YNL8)
  an alpha-Kdo-(2->4)-alpha-Kdo-(2->6)-(acyl)-lipid IVA + a fatty acyl-[ACP] = an alpha-Kdo-(2->4)-alpha-Kdo-(2->6)-lipid A + holo-[ACP] [RHEA:69400]

Not placed at a step:
Other members. Genes: acpP (FEM41_15520, A0A4P8YQH1)

Pathway: KDO(2)-lipid A biosynthesis (glycolipid biosynthesis) in Jejuibacter calystegiae.
